Porphyrin metabolism - Streptomyces griseoviridis
KEGG pathway sgd00860
Organism: Streptomyces griseoviridis (Prokaryotes > Bacteria > Actinomycetota > Streptomyces)
Projected from a reference pathway through KEGG orthologs, so not all of it need apply to this organism.
Class: Metabolism > Metabolism of cofactors and vitamins

Heme biosynthesis, plants and bacteria, glutamate => heme (module M00121, complete in this genome)
1) L-Glutamate => L-Glutamyl-tRNA(Glu). tRNA(Glu) + L-Glutamate + ATP <=> L-Glutamyl-tRNA(Glu) + Diphosphate + AMP (R05578, EC 6.1.1.17). Catalysed by glutamyl-tRNA synthetase: ELQ87_11860.
2) L-Glutamyl-tRNA(Glu) => (S)-4-Amino-5-oxopentanoate. L-Glutamyl-tRNA(Glu) + NADPH + H+ <=> (S)-4-Amino-5-oxopentanoate + tRNA(Glu) + NADP+ (R04109, EC 1.2.1.70). Catalysed by glutamyl-tRNA reductase: ELQ87_16890.
3) (S)-4-Amino-5-oxopentanoate => 5-Aminolevulinate. 5-Aminolevulinate <=> (S)-4-Amino-5-oxopentanoate (R02272, EC 5.4.3.8). Catalysed by glutamate-1-semialdehyde 2,1-aminomutase: ELQ87_01895, hemL (ELQ87_16750), ELQ87_38500.
4) 5-Aminolevulinate => Porphobilinogen. 2 5-Aminolevulinate <=> Porphobilinogen + 2 H2O (R00036, EC 4.2.1.24). Catalysed by porphobilinogen synthase: hemB (ELQ87_16875).
5) Porphobilinogen => Hydroxymethylbilane. 4 Porphobilinogen + H2O <=> Hydroxymethylbilane + 4 Ammonia (R00084, EC 2.5.1.61). Catalysed by hydroxymethylbilane synthase: hemC (ELQ87_09315), ELQ87_16885, hemC (ELQ87_37200).
6) Hydroxymethylbilane => Uroporphyrinogen III. Hydroxymethylbilane <=> Uroporphyrinogen III + H2O (R03165, EC 4.2.1.75). Catalysed by uroporphyrinogen-III synthase: ELQ87_23745.
7) Uroporphyrinogen III => Coproporphyrinogen III. Uroporphyrinogen III <=> Coproporphyrinogen III + 4 CO2 (R03197, EC 4.1.1.37). Catalysed by uroporphyrinogen decarboxylase: hemE (ELQ87_09050).
8) Coproporphyrinogen III => Protoporphyrinogen IX. Coproporphyrinogen III + 2 S-Adenosyl-L-methionine <=> Protoporphyrinogen IX + 2 CO2 + 2 L-Methionine + 2 5'-Deoxyadenosine (R06895, EC 1.3.98.3). Catalysed by oxygen-independent coproporphyrinogen III oxidase: ELQ87_37355.
9) Protoporphyrinogen IX => Protoporphyrin. Protoporphyrinogen IX + 3 Oxygen <=> Protoporphyrin + 3 Hydrogen peroxide (R03222, EC 1.3.3.4). Catalysed by protoporphyrinogen/coproporphyrinogen III oxidase: hemG (ELQ87_09025).
10) Protoporphyrin => Heme. Protoporphyrin + Fe2+ <=> Heme + 2 H+ (R00310, EC 4.98.1.1). Catalysed by protoporphyrin/coproporphyrin ferrochelatase: ELQ87_10460.

Cobalamin biosynthesis, cobyrinate a,c-diamide => cobalamin (module M00122, complete in this genome)
1) Cob(II)yrinate a,c diamide => Adenosyl cobyrinate a,c diamide. 2 ATP + 2 Cob(II)yrinate a,c diamide + [Reduced NADPH---hemoprotein reductase] <=> 2 Triphosphate + 2 Adenosyl cobyrinate a,c diamide + [Oxidized NADPH---hemoprotein reductase] (R12184, EC 2.5.1.17). Catalysed by cob(I)alamin adenosyltransferase: ELQ87_12750; cob(I)alamin adenosyltransferase: cobO (ELQ87_30305).
2) Adenosyl cobyrinate a,c diamide => Adenosyl cobyrinate hexaamide. Adenosyl cobyrinate a,c diamide + 4 L-Glutamine + 4 ATP + 4 H2O <=> Adenosyl cobyrinate hexaamide + 4 L-Glutamate + 4 Orthophosphate + 4 ADP (R05225, EC 6.3.5.10). Catalysed by adenosylcobyric acid synthase: ELQ87_30320.
3) Adenosyl cobyrinate hexaamide => Adenosyl cobinamide. ATP + Adenosyl cobyrinate hexaamide + (R)-1-Aminopropan-2-ol <=> ADP + Orthophosphate + Adenosyl cobinamide (R07302, EC 6.3.1.10). Catalysed by adenosylcobinamide-phosphate synthase: ELQ87_30325.
4) Adenosyl cobinamide => Adenosyl cobinamide phosphate. Adenosyl cobinamide + ATP <=> Adenosyl cobinamide phosphate + ADP (R05221, EC 2.7.1.156). Catalysed by adenosylcobinamide kinase / adenosylcobinamide-phosphate guanylyltransferase: ELQ87_28470. Alternatively: Adenosyl cobinamide + GTP <=> Adenosyl cobinamide phosphate + GDP (R06558, EC 2.7.1.156). Catalysed by adenosylcobinamide kinase / adenosylcobinamide-phosphate guanylyltransferase: ELQ87_28470.
  Alternative to steps 3-4: Adenosyl cobyrinate hexaamide => Adenosyl cobinamide phosphate. Adenosyl cobyrinate hexaamide + D-1-Aminopropan-2-ol O-phosphate + ATP <=> Adenosyl cobinamide phosphate + ADP + Orthophosphate (R06529, EC 6.3.1.10). Catalysed by adenosylcobinamide-phosphate synthase: ELQ87_30325.
5) Adenosyl cobinamide phosphate => Adenosine-GDP-cobinamide. Adenosyl cobinamide phosphate + GTP <=> Adenosine-GDP-cobinamide + Diphosphate (R05222, EC 2.7.7.62). Catalysed by adenosylcobinamide kinase / adenosylcobinamide-phosphate guanylyltransferase: ELQ87_28470.
6) New starting compound: Dimethylbenzimidazole => N1-(5-Phospho-alpha-D-ribosyl)-5,6-dimethylbenzimidazole. Nicotinate D-ribonucleotide + Dimethylbenzimidazole <=> Nicotinate + N1-(5-Phospho-alpha-D-ribosyl)-5,6-dimethylbenzimidazole + H+ (R04148, EC 2.4.2.21). Catalysed by nicotinate-nucleotide--dimethylbenzimidazole phosphoribosyltransferase: cobT (ELQ87_28460), cobT (ELQ87_31970).
7) N1-(5-Phospho-alpha-D-ribosyl)-5,6-dimethylbenzimidazole => alpha-Ribazole. N1-(5-Phospho-alpha-D-ribosyl)-5,6-dimethylbenzimidazole + H2O <=> alpha-Ribazole + Orthophosphate (R04594, EC 3.1.3.73). Catalysed by ribonuclease H / adenosylcobalamin/alpha-ribazole phosphatase: ELQ87_27845.
8) Adenosine-GDP-cobinamide + alpha-Ribazole => Cobamide coenzyme. Cobamide coenzyme + GMP <=> Adenosine-GDP-cobinamide + alpha-Ribazole (R05223, EC 2.7.8.26). Catalysed by adenosylcobinamide-GDP ribazoletransferase: ELQ87_28440.

Heme biosynthesis, bacteria, glutamyl-tRNA => coproporphyrin III => heme (module M00926, complete in this genome)
1) L-Glutamyl-tRNA(Glu) => (S)-4-Amino-5-oxopentanoate. Reaction R04109 (ELQ87_16890), as in step 2 of module M00121.
2) (S)-4-Amino-5-oxopentanoate => 5-Aminolevulinate. Reaction R02272 (ELQ87_01895, hemL, ELQ87_38500), as in step 3 of module M00121.
3) 5-Aminolevulinate => Porphobilinogen. Reaction R00036 (hemB), as in step 4 of module M00121.
4) Porphobilinogen => Hydroxymethylbilane. Reaction R00084 (hemC, ELQ87_16885), as in step 5 of module M00121.
5) Hydroxymethylbilane => Uroporphyrinogen III. Reaction R03165 (ELQ87_23745), as in step 6 of module M00121.
6) Uroporphyrinogen III => Coproporphyrinogen III. Reaction R03197 (hemE), as in step 7 of module M00121.
7) Coproporphyrinogen III => Coproporphyrin III. Coproporphyrinogen III + 3 Oxygen <=> Coproporphyrin III + 3 Hydrogen peroxide (R04178, EC 1.3.3.15). Catalysed by protoporphyrinogen/coproporphyrinogen III oxidase: hemG.
8) Coproporphyrin III => Fe-coproporphyrin III. Fe-coproporphyrin III + 2 H+ <=> Coproporphyrin III + Fe2+ (R11329, EC 4.99.1.9). Catalysed by protoporphyrin/coproporphyrin ferrochelatase: ELQ87_10460.
9) Fe-coproporphyrin III => Heme. Fe-coproporphyrin III + 2 Hydrogen peroxide <=> Heme + 2 CO2 + 4 H2O (R11522, EC 1.3.98.5). Catalysed by hydrogen peroxide-dependent heme synthase: ELQ87_09020.

Siroheme biosynthesis, glutamyl-tRNA => siroheme (module M00846, complete in this genome)
1) L-Glutamyl-tRNA(Glu) => (S)-4-Amino-5-oxopentanoate. Reaction R04109 (ELQ87_16890), as in step 2 of module M00121.
2) (S)-4-Amino-5-oxopentanoate => 5-Aminolevulinate. Reaction R02272 (ELQ87_01895, hemL, ELQ87_38500), as in step 3 of module M00121.
3) 5-Aminolevulinate => Porphobilinogen. Reaction R00036 (hemB), as in step 4 of module M00121.
4) Porphobilinogen => Hydroxymethylbilane. Reaction R00084 (hemC, ELQ87_16885), as in step 5 of module M00121.
5) Hydroxymethylbilane => Uroporphyrinogen III. Reaction R03165 (ELQ87_23745), as in step 6 of module M00121.
6) Uroporphyrinogen III => Precorrin 2. 2 S-Adenosyl-L-methionine + Uroporphyrinogen III <=> 2 S-Adenosyl-L-homocysteine + Precorrin 2 (R03194, EC 2.1.1.107). Catalysed by uroporphyrin-III C-methyltransferase / precorrin-2 dehydrogenase / sirohydrochlorin ferrochelatase: cobA (ELQ87_31975).
7) Precorrin 2 => Sirohydrochlorin. Precorrin 2 + NAD+ <=> Sirohydrochlorin + NADH + H+ (R03947, EC 1.3.1.76). Catalysed by uroporphyrin-III C-methyltransferase / precorrin-2 dehydrogenase / sirohydrochlorin ferrochelatase: cobA.
8) Sirohydrochlorin => Siroheme. Siroheme + 2 H+ <=> Fe2+ + Sirohydrochlorin (R02864, EC 4.99.1.4). Catalysed by uroporphyrin-III C-methyltransferase / precorrin-2 dehydrogenase / sirohydrochlorin ferrochelatase: cobA.

Cobalamin biosynthesis, anaerobic, uroporphyrinogen III => sirohydrochlorin => cobyrinate a,c-diamide (module M00924, partly present)
1) Uroporphyrinogen III => Precorrin 2. Reaction R03194 (cobA), as in step 6 of module M00846.
2) Precorrin 2 => Sirohydrochlorin. Reaction R03947 (cobA), as in step 7 of module M00846.
3) Sirohydrochlorin => Cobalt-sirohydrochlorin. Sirohydrochlorin + Cobalt ion <=> Cobalt-sirohydrochlorin + 2 H+ (R05807, EC 4.99.1.3). Catalysed by sirohydrochlorin cobaltochelatase: ELQ87_30265.
4) Cobalt-sirohydrochlorin => Cobalt-factor III. Cobalt-sirohydrochlorin + S-Adenosyl-L-methionine <=> Cobalt-factor III + S-Adenosyl-L-homocysteine (R05808, EC 2.1.1.151). Catalysed by precorrin-2/cobalt-factor-2 C20-methyltransferase: cobI (ELQ87_30295).
5) Cobalt-factor III => Cobalt-precorrin 4. S-Adenosyl-L-methionine + Cobalt-factor III + Reduced acceptor <=> S-Adenosyl-L-homocysteine + Cobalt-precorrin 4 + Acceptor (R11580, EC 2.1.1.272). Catalysed by cobalt-precorrin 5A hydrolase / cobalt-factor III methyltransferase / precorrin-3B C17-methyltransferase: cobJ (ELQ87_30275).
6) Cobalt-precorrin 4 => Cobalt-precorrin 5A. Cobalt-precorrin 4 + S-Adenosyl-L-methionine <=> Cobalt-precorrin 5A + S-Adenosyl-L-homocysteine (R05810, EC 2.1.1.271). Catalysed by precorrin-4/cobalt-precorrin-4 C11-methyltransferase: cobM (ELQ87_30285).
7) Cobalt-precorrin 5A => Cobalt-precorrin 5B. Cobalt-precorrin 5A + H2O <=> Cobalt-precorrin 5B + Acetaldehyde (R07772, EC 3.7.1.12). Catalysed by cobalt-precorrin 5A hydrolase / cobalt-factor III methyltransferase / precorrin-3B C17-methyltransferase: cobJ.
8) Cobalt-precorrin 5B => Cobalt-precorrin 6. Reaction R07773. No gene is listed for this step.
9) Cobalt-precorrin 6 => Cobalt-dihydro-precorrin 6. Cobalt-precorrin 6 + NADH + H+ <=> Cobalt-dihydro-precorrin 6 + NAD+ (R05812, EC 1.3.1.106). Catalysed by precorrin-6A/cobalt-precorrin-6A reductase: ELQ87_04985.
10) Cobalt-dihydro-precorrin 6 => Cobalt-precorrin 7. Cobalt-dihydro-precorrin 6 + S-Adenosyl-L-methionine <=> Cobalt-precorrin 7 + S-Adenosyl-L-homocysteine + CO2 (R07774, EC 2.1.1.196). Catalysed by precorrin-6B C5,15-methyltransferase / cobalt-precorrin-6B C5,C15-methyltransferase: cbiE (ELQ87_30280), cbiE (ELQ87_31965).
11) Cobalt-precorrin 7 => Cobalt-precorrin 8. Cobalt-precorrin 7 + S-Adenosyl-L-methionine <=> Cobalt-precorrin 8 + S-Adenosyl-L-homocysteine (R07775, EC 2.1.1.289). Catalysed by precorrin-6B C5,15-methyltransferase / cobalt-precorrin-6B C5,C15-methyltransferase: cbiE.
12) Cobalt-precorrin 8 <=> Cobyrinate (R05814, EC 5.4.99.60). Catalysed by precorrin-8X/cobalt-precorrin-8 methylmutase: ELQ87_30270.
13) Cobyrinate => Cob(II)yrinate a,c diamide. Cobyrinate + 2 L-Glutamine + 2 ATP + 2 H2O <=> Cob(II)yrinate a,c diamide + 2 L-Glutamate + 2 ADP + 2 Orthophosphate (R05815, EC 6.3.5.11). Catalysed by cobyrinic acid a,c-diamide synthase: ELQ87_30300.

Cobalamin biosynthesis, aerobic, uroporphyrinogen III => precorrin 2 => cobyrinate a,c-diamide (module M00925, partly present)
1) Uroporphyrinogen III => Precorrin 2. Reaction R03194 (cobA), as in step 6 of module M00846.
2) Precorrin 2 => Precorrin 3A. S-Adenosyl-L-methionine + Precorrin 2 <=> S-Adenosyl-L-homocysteine + Precorrin 3A + H+ (R03948, EC 2.1.1.130). Catalysed by precorrin-2/cobalt-factor-2 C20-methyltransferase: cobI.
3) Precorrin 3A => Precorrin 3B. Reaction R05217. No gene is listed for this step.
4) Precorrin 3B => Precorrin 4. S-Adenosyl-L-methionine + Precorrin 3B <=> S-Adenosyl-L-homocysteine + Precorrin 4 (R05180, EC 2.1.1.131). Catalysed by cobalt-precorrin 5A hydrolase / cobalt-factor III methyltransferase / precorrin-3B C17-methyltransferase: cobJ.
5) Precorrin 4 => Precorrin 5. S-Adenosyl-L-methionine + Precorrin 4 <=> S-Adenosyl-L-homocysteine + Precorrin 5 (R05181, EC 2.1.1.133). Catalysed by precorrin-4/cobalt-precorrin-4 C11-methyltransferase: cobM.
6) Precorrin 5 => Precorrin 6X. Precorrin 6X + Acetate + S-Adenosyl-L-homocysteine <=> Precorrin 5 + S-Adenosyl-L-methionine + H2O (R05219, EC 2.1.1.152). Catalysed by precorrin-6A synthase: cobF (ELQ87_04970).
7) Precorrin 6X => Precorrin 6Y. Precorrin 6Y + NADP+ <=> Precorrin 6X + NADPH + H+ (R05150, EC 1.3.1.54). Catalysed by precorrin-6A/cobalt-precorrin-6A reductase: ELQ87_04985.
8) Precorrin 6Y => Precorrin 8X. 2 S-Adenosyl-L-methionine + Precorrin 6Y <=> 2 S-Adenosyl-L-homocysteine + Precorrin 8X + CO2 (R05149, EC 2.1.1.132). Catalysed by precorrin-6B C5,15-methyltransferase / cobalt-precorrin-6B C5,C15-methyltransferase: cbiE.
9) Precorrin 8X <=> Hydrogenobyrinate (R05177, EC 5.4.99.61). Catalysed by precorrin-8X/cobalt-precorrin-8 methylmutase: ELQ87_30270.
10) Hydrogenobyrinate => Hydrogenobyrinate a,c diamide. Hydrogenobyrinate + 2 L-Glutamine + 2 ATP + 2 H2O <=> Hydrogenobyrinate a,c diamide + 2 Orthophosphate + 2 L-Glutamate + 2 ADP (R05224, EC 6.3.5.9). Catalysed by cobyrinic acid a,c-diamide synthase: ELQ87_30300.
11) Hydrogenobyrinate a,c diamide => Cob(II)yrinate a,c diamide. Hydrogenobyrinate a,c diamide + Cobalt ion + ATP + H2O <=> Cob(II)yrinate a,c diamide + Orthophosphate + ADP + H+ (R05227, EC 6.6.1.2). Catalysed by cobaltochelatase CobN: cobN (ELQ87_30315).

Further reactions
  Cob(I)yrinate a,c diamide => Adenosyl cobyrinate a,c diamide. Cob(I)yrinate a,c diamide + ATP <=> Adenosyl cobyrinate a,c diamide + Triphosphate (R05220, EC 2.5.1.17). Catalysed by cob(I)alamin adenosyltransferase: ELQ87_12750; cob(I)alamin adenosyltransferase: cobO.
  Uroporphyrinogen I => Coproporphyrinogen I. Uroporphyrinogen I <=> Coproporphyrinogen I + 4 CO2 (R04972, EC 4.1.1.37). Catalysed by uroporphyrinogen decarboxylase: hemE.
  Protoporphyrin => Magnesium protoporphyrin. ATP + Protoporphyrin + Magnesium cation + H2O <=> ADP + Orthophosphate + Magnesium protoporphyrin + 2 H+ (R03877, EC 6.6.1.1). Catalysed by magnesium chelatase subunit D: ELQ87_30310.
  Fe2+ => Fe3+. Oxygen + 4 Fe2+ + 4 H+ <=> 4 Fe3+ + 2 H2O (R00078, EC 1.16.3.1). Catalysed by bacterioferritin: bfr (ELQ87_28745), ELQ87_38130.
  Biliverdin => Bilirubin. Bilirubin + Oxidised coenzyme F420-(gamma-Glu)n <=> Biliverdin + Reduced coenzyme F420-(gamma-Glu)n (R12481, EC 1.3.98.-). Catalysed by F420H(2)-dependent biliverdin reductase: ELQ87_18215.
  Heme => Heme O. Heme + H2O + trans,trans-Farnesyl diphosphate <=> Heme O + Diphosphate (R07411, EC 2.5.1.141). Catalysed by heme o synthase: ELQ87_29845.
  Heme O => Heme A. Heme O + H2O + 2 Acceptor <=> Heme A + 2 Reduced acceptor (R07412, EC 1.17.99.9). Catalysed by heme a synthase: ELQ87_29855.
  Heme => Biliverdin + Fe2+. Heme + 6 Reduced ferredoxin + 3 Oxygen + 6 H+ <=> Biliverdin + Fe2+ + CO + 6 Oxidized ferredoxin + 3 H2O (R11579, EC 1.14.15.20). Catalysed by heme oxygenase (biliverdin-producing, ferredoxin): ELQ87_28055.
  Cob(I)alamin => Cobamide coenzyme. ATP + Cob(I)alamin <=> Triphosphate + Cobamide coenzyme (R01492, EC 2.5.1.17). Catalysed by cob(I)alamin adenosyltransferase: ELQ87_12750; cob(I)alamin adenosyltransferase: cobO.
  Cobinamide => Adenosyl cobinamide. ATP + Cobinamide <=> Triphosphate + Adenosyl cobinamide (R07268, EC 2.5.1.17). Catalysed by cob(I)alamin adenosyltransferase: ELQ87_12750; cob(I)alamin adenosyltransferase: cobO.

Modules complete in this genome
  Heme biosynthesis, plants and bacteria, glutamate => heme (M00121)
  Cobalamin biosynthesis, cobyrinate a,c-diamide => cobalamin (M00122)
  Siroheme biosynthesis, glutamyl-tRNA => siroheme (M00846)
  Heme biosynthesis, bacteria, glutamyl-tRNA => coproporphyrin III => heme (M00926)
